Organism: Niabella ginsenosidivorans. Proteins placed by automatic annotation (unreviewed entries).

Sub-pathway: adenosylcobalamin from cob(II)yrinate a,c-diamide
Step 2 of 7: corrinoid adenosyltransferase (EC 2.5.1.17). Genes: A8C56_15865 (A0A1A9I6G2)
  2 cob(II)alamin + reduced [electron-transfer flavoprotein] + 2 ATP = 2 adenosylcob(III)alamin + 2 triphosphate + oxidized [electron-transfer flavoprotein] + 3 H(+) [RHEA:28671]
  2 cob(II)yrinate a,c diamide + reduced [electron-transfer flavoprotein] + 2 ATP = 2 adenosylcob(III)yrinate a,c-diamide + 2 triphosphate + oxidized [electron-transfer flavoprotein] + 3 H(+) [RHEA:11528]

Pathway: adenosylcobalamin biosynthesis (cofactor biosynthesis) in Niabella ginsenosidivorans.
